Organism: Rattus norvegicus (translated from human by orthology)
Modification: phosphorylation
Evidence: text mining, prediction, high-throughput screens or automatic expansion of pathway diagrams; not curated as such by hand; the effect may be indirect

Proteins and sites reported downstream:
1. Fgr: Tyr400 [NCI-PID; PMID 11230698, 11709084, 11726541, 17349748]
2. Fyn: Tyr420 [NCI-PID; PMID 11230698, 11709084, 11726541, 17349748]
3. Gja1: Ser368 [REACH; PMID 26762268]
4. Hck: Tyr409 [NCI-PID; PMID 11230698, 11709084, 11726541, 17349748]
5. Lck: Tyr394 [NCI-PID; PMID 11230698, 11709084, 11726541, 17349748]
6. Lyn: Tyr397 [NCI-PID; PMID 11230698, 11709084, 11726541, 17349748]
7. Src: Tyr419 [NCI-PID; PMID 11230698, 11709084, 11726541, 17349748]
8. Yes1: Tyr424 [NCI-PID; PMID 11230698, 11709084, 11726541, 17349748]

Upstream protein: S1pr1
Protein name: Sphingosine 1-phosphate receptor 1